GMP biosynthesis in Streptomyces odorifer

Class: Purine metabolism. Proteins placed by automatic annotation (unreviewed entries).

Sub-pathway: GMP from XMP (L-Gln route)
Step 1 of 1: GMP synthase (glutamine-hydrolyzing) (EC 6.3.5.2). Genes: guaA (G6W59_03570, A0A7Y6EY12)
  XMP + L-glutamine + ATP + H2O = GMP + L-glutamate + AMP + diphosphate + 2 H(+) [RHEA:11680]
